Organism: Sulfurimonas crateris. Proteins placed by automatic annotation (unreviewed entries).

Other members. Genes: folK (FCU45_06720, A0A4V5TR98)

Pathway: tetrahydrofolate biosynthesis (cofactor biosynthesis) in Sulfurimonas crateris.
